# Multi-process regulation > RAM (Regulation of Ace2 and Morphogenesis) signalling

Organism: Fragaria vesca
Source: MapMan bin assignment (PLAZA 5.0)

Multi-process regulation > RAM (Regulation of Ace2 and Morphogenesis) signalling > protein kinase component (NDR) (6):
- FvH4_4g03790
- FvH4_2g21180
- FvH4_2g34390
- FvH4_2g31460
- FvH4_1g07990
- FvH4_3g11130

Multi-process regulation > RAM (Regulation of Ace2 and Morphogenesis) signalling > NDR-activator component (MOB1/2) (2):
FvH4_1g08580 FvH4_5g23830

Multi-process regulation > RAM (Regulation of Ace2 and Morphogenesis) signalling > protein kinase component (SIK1) (1):
FvH4_4g29800

Multi-process regulation > RAM (Regulation of Ace2 and Morphogenesis) signalling > scaffold component (MO25) (3):
- FvH4_3g00790
- FvH4_4g14070
- FvH4_6g41330

Multi-process regulation > RAM (Regulation of Ace2 and Morphogenesis) signalling > scaffold component (FRY) (1):
FvH4_6g46050

Identifier: 27.12
Parent bin: Multi-process regulation
Child terms with annotated genes: Multi-process regulation > RAM (Regulation of Ace2 and Morphogenesis) signalling > protein kinase component (NDR) (6); Multi-process regulation > RAM (Regulation of Ace2 and Morphogenesis) signalling > NDR-activator component (MOB1/2) (2); Multi-process regulation > RAM (Regulation of Ace2 and Morphogenesis) signalling > protein kinase component (SIK1) (1); Multi-process regulation > RAM (Regulation of Ace2 and Morphogenesis) signalling > scaffold component (MO25) (3); Multi-process regulation > RAM (Regulation of Ace2 and Morphogenesis) signalling > scaffold component (FRY) (1)
